UMP biosynthesis I

Organism: Medicago truncatula
Source: MtruncatulaCyc table of 20230103 (computationally predicted pathway/genome database)

Steps:
1. 2 ATP + L-glutamine + hydrogen carbonate + H2O => L-glutamate + carbamoyl phosphate + 2 ADP + phosphate + 2 H+ (EC 6.3.5.5; CARBPSYN-RXN)
   enzyme: carbamoyl phosphate synthetase, encoded by MtrunA17_Chr2g0326031, MtrunA17_Chr3g0129631, MtrunA17_Chr4g0057811
2. L-aspartate + carbamoyl phosphate => H+ + N-carbamoyl-L-aspartate + phosphate (EC 2.1.3.2; ASPCARBTRANS-RXN)
   enzyme: aspartate carbamoyltransferase, encoded by MtrunA17_Chr4g0052321, MtrunA17_Chr5g0444701
3. H+ + N-carbamoyl-L-aspartate => (S)-dihydroorotate + H2O (EC 3.5.2.3; DIHYDROOROT-RXN)
   enzyme: dihydroorotase, encoded by MtrunA17_Chr4g0040211
4. an electron-transfer quinone + (S)-dihydroorotate [in] => an electron-transfer quinol + orotate [in] (EC 1.3.5.2; DIHYDROOROTATE-DEHYDROGENASE-RXN; location: inner membrane (sensu Gram-negative Bacteria))
   enzyme: dihydroorotate dehydrogenase, encoded by MtrunA17_Chr1g0212001
5. 5-phospho-α-D-ribose 1-diphosphate + orotate => orotidine 5'-phosphate + diphosphate (EC 2.4.2.10; OROPRIBTRANS-RXN)
   enzyme: orotate phosphoribosyltransferase, encoded by MtrunA17_Chr1g0156541, MtrunA17_Chr3g0083561, MtrunA17_Chr8g0352721
6. orotidine 5'-phosphate + H+ => UMP + CO2 (EC 4.1.1.23; OROTPDECARB-RXN)
   enzyme: orotidine-5'-phosphate decarboxylase, encoded by MtrunA17_Chr1g0156541, MtrunA17_Chr3g0083561, MtrunA17_Chr8g0352721

Genes (10): MtrunA17_Chr2g0326031, MtrunA17_Chr3g0129631, MtrunA17_Chr4g0057811, MtrunA17_Chr4g0052321, MtrunA17_Chr5g0444701, MtrunA17_Chr4g0040211, MtrunA17_Chr1g0212001, MtrunA17_Chr1g0156541, MtrunA17_Chr3g0083561, MtrunA17_Chr8g0352721

Identifier: PWY-5686
Synonyms: uridine-5'-phosphate biosynthesis I; de novo biosynthesis of uridine-5'-phosphate I; de novo biosynthesis of uridine-5'-monophosphate I
Pathway class: UMP Biosynthesis
Part of: superpathway of pyrimidine deoxyribonucleotides de novo biosynthesis; superpathway of pyrimidine ribonucleotides de novo biosynthesis
Linked pathways: UMP -> UTP and CTP de novo biosynthesis; L-aspartate -> L-aspartate biosynthesis; L-glutamine -> L-glutamine biosynthesis I
Evidence in the reference record: experimental

Summary (from the reference record of this pathway):
General background: Besides purines (see superpathway of purine nucleotides de novo biosynthesis I) pyrimidines represent the other class of nucleotides found in all living organisms. Pyrimidines belong to the most important cellular components involved in growth, development and reproduction of plants as well as a large number of essential metabolic progressions such as interconversions from sugar to polysaccharides to glycoproteins and phospholipids [PMID 12369616] [PMID 14977572] [PMID 16024685] [PMID 16669783]. The de novo biosynthesis of pyrimidine nucleotide (this pathway) appears to be one of the most ancient biochemical pathways as it is evolutionary conserved in all species. Although the enzymatic steps in this pathway are conserved throughout all living beings some differences in the enzymes are perceptible between plants and other organisms. While in plants the first three steps are catalyzed by three different proteins such as in bacteria mammals proceed via one multifunctional protein, i.e. CAD (Carbamoylphosphate/synthase-Aspartate/transcarbamoylase-Dihydroorotase) [PMID 8619816]. But then, the last two steps of the pathway are carried out by a bi-functional enzyme in plants and mammals (UMP synthetase) [PMID 2876681] [PMID 9490773] whereas bacteria express two separate proteins for that purpose. Insofar, the plant pathway in terms of enzymes resembles a chimera between prokaryotes and other eukaryotic organisms. All the enzymatic steps but one takes place in the chloroplast [PMID 16664505]. The one exception is the reaction catalyzed by dihydroorotate dehydrogenase, forming orotate (OA) from dihydroorotate (DHO) that has been found to occur in the mitochondria. Therefore the de novo pyrimidine biosynthesis pathway is distributed between two different subcellular locations implying the involvement of transporters. These transporters have to organize the transport of DHO into and OR out of the mitochondria to provide the UMP synthase with the substrate for the final reaction that forms UMP. So far, none of those transporters have been identified yet but recent research concerning a large family of nucleoside transporters in Arabidopsis thaliana indicate that some of them may be functional complementary to transporters involved in yeast pyrimidine metabolism such as the yeast uracil permease [PMID 12810710]. About the pathway: The de novo pyrimidine nucleotide biosynthetic pathway comprises of six enzymatic steps converting carbamoyl phosphate (CP), aspartate and 5-phosphoribosyl-1-pyrophosphate (PRPP) to the first pyrimidin, i.e. uridine-5'-monophosphate (UMP). The first enzyme, carbamoylphosphate synthase (CPSase) forms carbamoyl-phosphate which is not only an intermediate of pyrimidine synthesis but also a precursor for arginine biosynthesis I (via L-ornithine). The CPAse in plants consists of two subunits which are encoded by different genes. The small subunit (CarA - At3g27740) of CPAse exhibits glutamine amidotransferase activity (EC 6.3.5.5) whereas the large subunit (CarB - At1g29900) catalyzes the CPAse reaction (see ammonium + CO2 + 2 ATP + H2O → carbamoyl-phosphate + 2 ADP + phosphate + 3 H+) and is discussed as having regulatory properties. However, the enzyme has not yet been isolated and functionally characterized in Arabidosis. The next step catalyzed by aspartate transcarbamoylase (ATCase) condensates CP with aspartate and forms carbamoylaspartate (CA) [PMID 8041358] which is cyclizised in the following reaction top form the pyrimidine ring in dihydroorotate. The cDNA of Arabidopsis thaliana encoding for the corresponding enzyme, i.e. dihydroorotase has been isolated but remains to be characterized. The dihydroorotic dehydrogenase, the enzyme oxidizing dihydroorotate to yield orotate has been identified in Arabidopsis by functional complementation of auxotrophic yeast mutants [PMID 1303803] and its purified form shown to be structurally and biochemically different from the corresponding animal enzyme [PMID 12372626]. The final two steps, the condensation of orotate with PRPP forming orotidine 5'-monophosphate (OMP) followed by the decarboylation or OMP to finally form UMP is carried out by the bi-functional UMP synthase. The gene encoding this enzyme merges orotate phosphoribosyltransferase activity (5'-domain) and orotidylate decarboxylase acitivity (3'-domain) which has been shown by functional complementation in yeast mutants deficient in either one of those activities [PMID 8041358]. This step is considered as the rate-limiting step of the overall de novo biosynthesis of pyrimidine nucleotides [PMID 9490773].
